Glycolysis / Gluconeogenesis in Methylotenera versatilis 301
Subsystem of EMBL GEMs Methylotenera versatilis 301, a genome-scale metabolic model of Methylotenera versatilis 301. It holds 18 reactions and 21 genes.
The model file names no subsystems; reactions are grouped by the subsystem or pathway that their identifiers have in BiGG, VMH, KEGG or MetaCyc, so a group may be only a fragment of its pathway.

reaction | equation | compartment | EC | gene rule | PMID
Alcohol dehydrogenase (ethanol, NADP) | Ethanol + Nicotinamide adenine dinucleotide phosphate <=> Acetaldehyde + H+ + Nicotinamide adenine dinucleotide phosphate - reduced | cytosol | 1.1.1.1, 1.1.1.184, 1.1.1.2 | WP_013148885.1 | -
Enolase | D-Glycerate 2-phosphate <=> H2O + Phosphoenolpyruvate | cytosol | 4.2.1.11 | WP_013147784.1 | -
Pyruvate kinase | ADP + H+ + Phosphoenolpyruvate => ATP + Pyruvate | cytosol | 2.7.1.40 | WP_013148036.1 or WP_013149067.1 | -
Phosphoenolpyruvate synthase | ATP + H2O + Pyruvate => AMP + 2 H+ + Phosphoenolpyruvate + Phosphate | cytosol | 2.7.9.2 | WP_013147074.1 or WP_013148250.1 | -
Fructose-bisphosphate aldolase | D-Fructose 1,6-bisphosphate <=> Dihydroxyacetone phosphate + Glyceraldehyde 3-phosphate | cytosol | 4.1.2.13 | WP_013148840.1 | -
Triose-phosphate isomerase | Dihydroxyacetone phosphate <=> Glyceraldehyde 3-phosphate | cytosol | 5.3.1.1 | WP_013147733.1 or WP_013148841.1 | -
Fructose 6-phosphate aldolase | D-Fructose 6-phosphate <=> Dihydroxyacetone + Glyceraldehyde 3-phosphate | cytosol | 4.1.2 | - | -
Glyceraldehyde-3-phosphate dehydrogenase | Glyceraldehyde 3-phosphate + Nicotinamide adenine dinucleotide + Phosphate <=> 3-Phospho-D-glyceroyl phosphate + H+ + Nicotinamide adenine dinucleotide - reduced | cytosol | 1.2.1.59 | WP_013149069.1 | -
Phosphoglycerate kinase | 3-Phospho-D-glycerate + ATP <=> 3-Phospho-D-glyceroyl phosphate + ADP | cytosol | 2.7.2.3 | WP_013149068.1 | -
Fructose-bisphosphatase | D-Fructose 1,6-bisphosphate + H2O => D-Fructose 6-phosphate + Phosphate | cytosol | 3.1.3.11 | WP_013147823.1 | -
Glucose-6-phosphate isomerase | D-Glucose 6-phosphate <=> D-Fructose 6-phosphate | cytosol | 5.3.1.9 | WP_013148193.1 | -
Hexokinase (D-glucose:ATP) | ATP + D-Glucose => ADP + D-Glucose 6-phosphate + H+ | cytosol | 2.7.1.2 | WP_013148188.1 | -
Phosphoglycerate mutase | D-Glycerate 2-phosphate <=> 3-Phospho-D-glycerate | cytosol | 5.4.2.12 | WP_013147270.1 or WP_013147905.1 | -
1,4-alpha-glucan branching enzyme (glycogen -> bglycogen) | Glycogen => Branching glycogen | cytosol | 2.4.1.18 | WP_013148192.1 | -
Glycogen phosphorylase | Branching glycogen + Phosphate => D-Glucose 1-phosphate | cytosol | 2.4.1.1 | WP_013147485.1 | -
Glucose-1-phosphate adenylyltransferase | ATP + D-Glucose 1-phosphate + H+ => ADPglucose + Diphosphate | cytosol | 2.7.7.27 | WP_013148191.1 or WP_013148919.1 | -
Glycogen synthase (ADPGlc) | ADPglucose => ADP + Glycogen + H+ | cytosol | 2.4.1.21 | WP_013148203.1 | -
Glycogen phosphorylase | Glycogen + Phosphate => D-Glucose 1-phosphate | cytosol | - | WP_013147485.1 or WP_013148192.1 | -

Genes: WP_013148885.1, WP_013147784.1, WP_013148840.1, WP_013147823.1, WP_013149069.1, WP_013148192.1, WP_013147485.1, WP_013148203.1, WP_013148191.1, WP_013148919.1, WP_013148188.1, WP_013148193.1, WP_013149068.1, WP_013147270.1, WP_013147905.1, WP_013147074.1, WP_013148250.1, WP_013148036.1, WP_013149067.1, WP_013147733.1, WP_013148841.1